Photosynthesis > photophosphorylation > photosystem I > PS-I complex > component PsaL
Brassica napus, MapMan bin assignment (PLAZA 5.0)

Identifier: 1.1.4.2.12
Parent bin: Photosynthesis > photophosphorylation > photosystem I > PS-I complex

Genes assigned to this bin (4):
- A04p09140
- A08p07360
- C04p43050
- C08p09050
